Dimethylallyl diphosphate biosynthesis in Leifsonia tongyongensis

Class: Isoprenoid biosynthesis. Proteins placed by automatic annotation (unreviewed entries).

Sub-pathway: dimethylallyl diphosphate from (2E)-4-hydroxy-3-methylbutenyl diphosphate
Step 1 of 1: 4-hydroxy-3-methylbut-2-enyl diphosphate reductase (EC 1.17.7.4). Genes: ispH (G3T36_15360, A0A6L9Y0N9)
  dimethylallyl diphosphate + 2 oxidized [2Fe-2S]-[ferredoxin] + H2O = (2E)-4-hydroxy-3-methylbut-2-enyl diphosphate + 2 reduced [2Fe-2S]-[ferredoxin] + 2 H(+) [RHEA:24825]
  isopentenyl diphosphate + 2 oxidized [2Fe-2S]-[ferredoxin] + H2O = (2E)-4-hydroxy-3-methylbut-2-enyl diphosphate + 2 reduced [2Fe-2S]-[ferredoxin] + 2 H(+) [RHEA:24488]

Sub-pathway: dimethylallyl diphosphate from isopentenyl diphosphate
Step 1 of 1: isopentenyl-diphosphate Delta-isomerase (EC 5.3.3.2). Genes: idi (G3T36_03530, A0A6L9XUJ5)
  isopentenyl diphosphate = dimethylallyl diphosphate [RHEA:23284]
